One subsystem of 16bestgem Ectocarpus crouaniorum 2c MALE, a genome-scale metabolic model of Ectocarpus crouaniorum: 3 reactions and 7 genes.

reaction | equation | compartment | EC | gene rule | PMID
RXN-13443 | (5Z,8Z,11Z,14Z,17Z)-3-oxodocosapentaenoyl-CoA + NAD(P)H + H+ → (3R,5Z,8Z,11Z,14Z,17Z)-3-hydroxydocosapentaenoyl-CoA + NAD(P)+ | cytosol | - | (E_crouaniorum_2c_M_contig6_15203_1) or (E_crouaniorum_2c_M_contig1_357_1) | -
RXN-13444 | (3R,5Z,8Z,11Z,14Z,17Z)-3-hydroxydocosapentaenoyl-CoA → (2E,7Z,10Z,13Z,16Z,19Z)-docosahexaenoyl-CoA + H2O | cytosol | - | (E_crouaniorum_2c_M_contig4_11849_1) or (E_crouaniorum_2c_M_contig13_2476_1) or (E_crouaniorum_2c_M_contig2_5551_1) | -
RXN-13445 | (2E,7Z,10Z,13Z,16Z,19Z)-docosahexaenoyl-CoA + a reduced two electron carrier → (7Z,10Z,13Z,16Z,19Z)-docosapentaenoyl-CoA + an oxidized electron carrier | cytosol | - | (E_crouaniorum_2c_M_contig1_413_1) or (E_crouaniorum_2c_M_contig34_10300_1) | -

Subsystem: docosahexaenoate biosynthesis IV (4-desaturase, mammals)